Ectoine biosynthesis in Ornithinibacillus caprae

Class: Amine and polyamine biosynthesis. Proteins placed by automatic annotation (unreviewed entries).

Sub-pathway: L-ectoine from L-aspartate 4-semialdehyde
Step 3 of 3: ectoine synthase (EC 4.2.1.108). Genes: ectC (GMD78_03310, A0A6N8FJA7)
  (2S)-4-acetamido-2-aminobutanoate = L-ectoine + H2O [RHEA:17281]
